Pathway: cysteine metabolic pathway
Species: Pan paniscus
Database: Rat Genome Database Pathway Ontology annotations
Description: Those metabolic reactions involved in the synthesis, utilization and/or degradation of cysteine, a non-essential amino acid that could be essential in certain cases. Its side chain contains a sulfhydryl group that is readily oxidized to form the cystine dimer covalently linked by a disulfide bond.
Identifier: PW:0000049
Parent terms: is a hydrophilic amino acid metabolic pathway
Evidence codes: ISO sequence orthology

Genes annotated directly: ISO from SMPDB (9):
- CARS1 (cysteinyl-tRNA synthetase 1)
- CDO1 (cysteine dioxygenase type 1)
- CTH (cystathionine gamma-lyase)
- CTNS (cystinosin, lysosomal cystine transporter)
- GCLC (glutamate-cysteine ligase catalytic subunit)
- GCLM (glutamate-cysteine ligase modifier subunit)
- GOT1 (glutamic-oxaloacetic transaminase 1)
- LDHAL6A (lactate dehydrogenase A like 6A)
- MPST (mercaptopyruvate sulfurtransferase)
